Citric Acid Cycle in Marinithermus hydrothermalis DSM 14884
Subsystem of EMBL GEMs Marinithermus hydrothermalis DSM 14884, a genome-scale metabolic model of Marinithermus hydrothermalis DSM 14884. It holds 13 reactions and 19 genes.
The model file names no subsystems; reactions are grouped by the subsystem or pathway that their identifiers have in BiGG, VMH, KEGG or MetaCyc, so a group may be only a fragment of its pathway.

- CoA + S Succinyldihydrolipoamide → Succinyl-CoA + Dihydrolipoamide in the cytosol. Oxoglutarate dehydrogenase (dihydrolipoamide S-succinyltransferase) (EC 2.3.1.61), encoded by WP_013704633.1.
- ATP + CoA + Succinate ⇌ ADP + Phosphate + Succinyl-CoA in the cytosol. Succinyl-CoA synthetase (ADP-forming) (EC 6.2.1.5), encoded by WP_013704156.1 and WP_013704157.1.
- Fumarate + Menaquinol 8 → Menaquinone 8 + Succinate in the cytosol. Fumarate reductase, encoded by WP_013704397.1 and WP_013704398.1 and WP_013704399.1 and WP_013704400.1.
- 2-Demethylmenaquinol 8 + Fumarate → 2-Demethylmenaquinone 8 + Succinate in the cytosol. Fumarate reductase (EC 1.3.99.1), encoded by WP_013704397.1 and WP_013704398.1 and WP_013704399.1 and WP_013704400.1.
- Fumarate + H2O ⇌ L-Malate in the cytosol. Fumarase (EC 4.2.1.2), encoded by WP_013704200.1.
- L-Malate + NAD+ ⇌ H+ + NADH + Oxaloacetate in the cytosol. Malate dehydrogenase (EC 1.1.1.37), encoded by WP_013703055.1 or WP_013703090.1 or WP_013704046.1.
- Acetyl-CoA + H2O + Oxaloacetate → Citrate + CoA + H+ in the cytosol. Citrate synthase (EC 2.3.3.3), encoded by WP_013703859.1.
- Citrate ⇌ Isocitrate in the cytosol. Aconitase (EC 4.2.1.3), encoded by WP_013703848.1 or (WP_013703473.1 and WP_013703474.1).
- Cis-Aconitate + H2O ⇌ Isocitrate in the cytosol. Aconitase (half-reaction B, Isocitrate hydro-lyase) (EC 4.2.1.3), encoded by WP_013703848.1.
- Isocitrate + NADP+ ⇌ 2-Oxoglutarate + CO2 + NADPH in the cytosol. Isocitrate dehydrogenase (NADP) (EC 1.1.1.42), encoded by WP_013704220.1.
- 2-Oxoglutarate + CoA + NAD+ → CO2 + NADH + Succinyl-CoA in the cytosol. 2-Oxogluterate dehydrogenase (EC 2.3.1.61), encoded by (WP_013703509.1 and WP_013704632.1 and WP_013704633.1) or (WP_013704632.1 and WP_013704633.1 and WP_013704634.1).
- Citrate ⇌ Cis-Aconitate + H2O in the cytosol. Aconitase (half-reaction A, Citrate hydro-lyase) (EC 4.2.1.3), encoded by WP_013703848.1.
- FADH2 + Fumarate → FAD + Succinate in the cytosol. Succinate dehydrogenase (EC 1.3.5.1), encoded by WP_013704397.1 and WP_013704398.1 and WP_013704399.1 and WP_013704400.1.